Porphyrin metabolism - Acidianus manzaensis
KEGG pathway aman00860
Organism: Acidianus manzaensis (Prokaryotes > Archaea > Thermoproteota > Acidianus)
Derived from the reference map by orthology, which does not show that the pathway is active here.
Class: Metabolism > Metabolism of cofactors and vitamins

Porphyrins are a group of chemical compounds with the backbone ring structure consisting of four linked pyrrole units. Metal complexes of porphyrins, as well as those of corrinoids with the one-carbon shorter ring structure, play important biological roles. They include iron-containing heme, magnesium-containing chlorophyll, nickel-containing coenzyme F430 and cobalt-containing cobamide (such as vitamin B12 coenzyme) as shown in this map.

Cobalamin biosynthesis, anaerobic, uroporphyrinogen III => sirohydrochlorin => cobyrinate a,c-diamide (module M00924, partly present)
(1) Uroporphyrinogen III => Precorrin 2. 2 S-Adenosyl-L-methionine + Uroporphyrinogen III <=> 2 S-Adenosyl-L-homocysteine + Precorrin 2 (R03194, EC 2.1.1.107). Catalysed by uroporphyrin-III C-methyltransferase: B6F84_02970, B6F84_05345.
(2) Precorrin 2 => Sirohydrochlorin. Precorrin 2 + NAD+ <=> Sirohydrochlorin + NADH + H+ (R03947, EC 1.3.1.76). Catalysed by precorrin-2 dehydrogenase: B6F84_08100.
(3) Sirohydrochlorin => Cobalt-sirohydrochlorin. Sirohydrochlorin + Cobalt ion <=> Cobalt-sirohydrochlorin + 2 H+ (R05807, EC 4.99.1.3). Catalysed by sirohydrochlorin cobaltochelatase: B6F84_07015.
(4) Cobalt-sirohydrochlorin => Cobalt-factor III. Cobalt-sirohydrochlorin + S-Adenosyl-L-methionine <=> Cobalt-factor III + S-Adenosyl-L-homocysteine (R05808, EC 2.1.1.151). Catalysed by precorrin-2/cobalt-factor-2 C20-methyltransferase: B6F84_01395, B6F84_04175.
(5) Cobalt-factor III => Cobalt-precorrin 4. S-Adenosyl-L-methionine + Cobalt-factor III + Reduced acceptor <=> S-Adenosyl-L-homocysteine + Cobalt-precorrin 4 + Acceptor (R11580, EC 2.1.1.272). Catalysed by precorrin-3B C17-methyltransferase / cobalt-factor III methyltransferase: B6F84_01200.
(6) Cobalt-precorrin 4 => Cobalt-precorrin 5A. Cobalt-precorrin 4 + S-Adenosyl-L-methionine <=> Cobalt-precorrin 5A + S-Adenosyl-L-homocysteine (R05810, EC 2.1.1.271). Catalysed by precorrin-4/cobalt-precorrin-4 C11-methyltransferase: B6F84_01400.
(7) Cobalt-precorrin 5A => Cobalt-precorrin 5B. Cobalt-precorrin 5A + H2O <=> Cobalt-precorrin 5B + Acetaldehyde (R07772, EC 3.7.1.12). Catalysed by cobalt-precorrin 5A hydrolase: B6F84_01185.
(8) Cobalt-precorrin 5B => Cobalt-precorrin 6. Cobalt-precorrin 5B + S-Adenosyl-L-methionine <=> Cobalt-precorrin 6 + S-Adenosyl-L-homocysteine (R07773, EC 2.1.1.195). Catalysed by cobalt-precorrin-5B (C1)-methyltransferase: B6F84_01205.
(9) Cobalt-precorrin 6 => Cobalt-dihydro-precorrin 6. Reaction R05812. No gene is listed for this step.
(10) Cobalt-dihydro-precorrin 6 => Cobalt-precorrin 7. Cobalt-dihydro-precorrin 6 + S-Adenosyl-L-methionine <=> Cobalt-precorrin 7 + S-Adenosyl-L-homocysteine + CO2 (R07774, EC 2.1.1.196). Catalysed by cobalt-precorrin-6B (C15)-methyltransferase: B6F84_01390.
(11) Cobalt-precorrin 7 => Cobalt-precorrin 8. Cobalt-precorrin 7 + S-Adenosyl-L-methionine <=> Cobalt-precorrin 8 + S-Adenosyl-L-homocysteine (R07775, EC 2.1.1.289). Catalysed by cobalt-precorrin-7 (C5)-methyltransferase: B6F84_01190.
(12) Cobalt-precorrin 8 <=> Cobyrinate (R05814, EC 5.4.99.60). Catalysed by precorrin-8X/cobalt-precorrin-8 methylmutase: B6F84_01195.
(13) Cobyrinate => Cob(II)yrinate a,c diamide. Cobyrinate + 2 L-Glutamine + 2 ATP + 2 H2O <=> Cob(II)yrinate a,c diamide + 2 L-Glutamate + 2 ADP + 2 Orthophosphate (R05815, EC 6.3.5.11). Catalysed by cobyrinic acid a,c-diamide synthase: B6F84_07045.

Siroheme biosynthesis, glutamyl-tRNA => siroheme (module M00846, partly present)
(1) L-Glutamyl-tRNA(Glu) => (S)-4-Amino-5-oxopentanoate. L-Glutamyl-tRNA(Glu) + NADPH + H+ <=> (S)-4-Amino-5-oxopentanoate + tRNA(Glu) + NADP+ (R04109, EC 1.2.1.70). Catalysed by glutamyl-tRNA reductase: B6F84_08095.
(2) (S)-4-Amino-5-oxopentanoate => 5-Aminolevulinate. 5-Aminolevulinate <=> (S)-4-Amino-5-oxopentanoate (R02272, EC 5.4.3.8). Catalysed by glutamate-1-semialdehyde 2,1-aminomutase: B6F84_04815, B6F84_04835, B6F84_05765, B6F84_08085.
(3) 5-Aminolevulinate => Porphobilinogen. 2 5-Aminolevulinate <=> Porphobilinogen + 2 H2O (R00036, EC 4.2.1.24). Catalysed by porphobilinogen synthase: B6F84_08090.
(4) Porphobilinogen => Hydroxymethylbilane. 4 Porphobilinogen + H2O <=> Hydroxymethylbilane + 4 Ammonia (R00084, EC 2.5.1.61). Catalysed by hydroxymethylbilane synthase: B6F84_08080.
(5) Hydroxymethylbilane => Uroporphyrinogen III. Hydroxymethylbilane <=> Uroporphyrinogen III + H2O (R03165, EC 4.2.1.75). Catalysed by uroporphyrinogen-III synthase: B6F84_08075.
(6) Uroporphyrinogen III => Precorrin 2. Reaction R03194 (B6F84_02970, B6F84_05345), as in step 1 of module M00924.
(7) Precorrin 2 => Sirohydrochlorin. Reaction R03947 (B6F84_08100), as in step 2 of module M00924.
(8) Sirohydrochlorin => Siroheme. Reaction R02864. No gene is listed for this step.

Cobalamin biosynthesis, cobyrinate a,c-diamide => cobalamin (module M00122, partly present)
(1) Cob(II)yrinate a,c diamide => Adenosyl cobyrinate a,c diamide. 2 ATP + 2 Cob(II)yrinate a,c diamide + [Reduced NADPH---hemoprotein reductase] <=> 2 Triphosphate + 2 Adenosyl cobyrinate a,c diamide + [Oxidized NADPH---hemoprotein reductase] (R12184, EC 2.5.1.17). Catalysed by cob(I)alamin adenosyltransferase: B6F84_09855, B6F84_10735.
(2) Adenosyl cobyrinate a,c diamide => Adenosyl cobyrinate hexaamide. Adenosyl cobyrinate a,c diamide + 4 L-Glutamine + 4 ATP + 4 H2O <=> Adenosyl cobyrinate hexaamide + 4 L-Glutamate + 4 Orthophosphate + 4 ADP (R05225, EC 6.3.5.10). Catalysed by adenosylcobyric acid synthase: B6F84_09420.
(3) Adenosyl cobyrinate hexaamide => Adenosyl cobinamide. ATP + Adenosyl cobyrinate hexaamide + (R)-1-Aminopropan-2-ol <=> ADP + Orthophosphate + Adenosyl cobinamide (R07302, EC 6.3.1.10). Catalysed by adenosylcobinamide-phosphate synthase: B6F84_09410.
(4) Adenosyl cobinamide => Adenosyl cobinamide phosphate. Reaction R05221 or R06558. No gene is listed for this step.
  Alternative to steps 3-4: Adenosyl cobyrinate hexaamide => Adenosyl cobinamide phosphate. Adenosyl cobyrinate hexaamide + D-1-Aminopropan-2-ol O-phosphate + ATP <=> Adenosyl cobinamide phosphate + ADP + Orthophosphate (R06529, EC 6.3.1.10). Catalysed by adenosylcobinamide-phosphate synthase: B6F84_09410.
(5) Adenosyl cobinamide phosphate => Adenosine-GDP-cobinamide. Adenosyl cobinamide phosphate + GTP <=> Adenosine-GDP-cobinamide + Diphosphate (R05222, EC 2.7.7.62). Catalysed by adenosylcobinamide-phosphate guanylyltransferase: B6F84_02135.
(6) New starting compound: Dimethylbenzimidazole => N1-(5-Phospho-alpha-D-ribosyl)-5,6-dimethylbenzimidazole. Reaction R04148. No gene is listed for this step.
(7) N1-(5-Phospho-alpha-D-ribosyl)-5,6-dimethylbenzimidazole => alpha-Ribazole. Reaction R04594. No gene is listed for this step.
(8) Adenosine-GDP-cobinamide + alpha-Ribazole => Cobamide coenzyme. Cobamide coenzyme + GMP <=> Adenosine-GDP-cobinamide + alpha-Ribazole (R05223, EC 2.7.8.26). Catalysed by adenosylcobinamide-GDP ribazoletransferase: B6F84_09415.

Cobalamin biosynthesis, aerobic, uroporphyrinogen III => precorrin 2 => cobyrinate a,c-diamide (module M00925, partly present)
(1) Uroporphyrinogen III => Precorrin 2. Reaction R03194 (B6F84_02970, B6F84_05345), as in step 1 of module M00924.
(2) Precorrin 2 => Precorrin 3A. S-Adenosyl-L-methionine + Precorrin 2 <=> S-Adenosyl-L-homocysteine + Precorrin 3A + H+ (R03948, EC 2.1.1.130). Catalysed by precorrin-2/cobalt-factor-2 C20-methyltransferase: B6F84_01395, B6F84_04175.
(3) Precorrin 3A => Precorrin 3B. Reaction R05217. No gene is listed for this step.
(4) Precorrin 3B => Precorrin 4. S-Adenosyl-L-methionine + Precorrin 3B <=> S-Adenosyl-L-homocysteine + Precorrin 4 (R05180, EC 2.1.1.131). Catalysed by precorrin-3B C17-methyltransferase / cobalt-factor III methyltransferase: B6F84_01200.
(5) Precorrin 4 => Precorrin 5. S-Adenosyl-L-methionine + Precorrin 4 <=> S-Adenosyl-L-homocysteine + Precorrin 5 (R05181, EC 2.1.1.133). Catalysed by precorrin-4/cobalt-precorrin-4 C11-methyltransferase: B6F84_01400.
(6) Precorrin 5 => Precorrin 6X. Reaction R05219. No gene is listed for this step.
(7) Precorrin 6X => Precorrin 6Y. Reaction R05150. No gene is listed for this step.
(8) Precorrin 6Y => Precorrin 8X. Reaction R05149. No gene is listed for this step.
(9) Precorrin 8X <=> Hydrogenobyrinate (R05177, EC 5.4.99.61). Catalysed by precorrin-8X/cobalt-precorrin-8 methylmutase: B6F84_01195.
(10) Hydrogenobyrinate => Hydrogenobyrinate a,c diamide. Hydrogenobyrinate + 2 L-Glutamine + 2 ATP + 2 H2O <=> Hydrogenobyrinate a,c diamide + 2 Orthophosphate + 2 L-Glutamate + 2 ADP (R05224, EC 6.3.5.9). Catalysed by cobyrinic acid a,c-diamide synthase: B6F84_07045.
(11) Hydrogenobyrinate a,c diamide => Cob(II)yrinate a,c diamide. Reaction R05227. No gene is listed for this step.

Heme biosynthesis, archaea, siroheme => heme (module M00847, partly present)
(1) Siroheme => 12,18-Didecarboxysiroheme. Reaction R12000. No gene is listed for this step.
(2) 12,18-Didecarboxysiroheme <=> Fe-coproporphyrin III (R12001). Catalysed by Fe-coproporphyrin III synthase: B6F84_13260.
(3) Fe-coproporphyrin III => Heme. Fe-coproporphyrin III + 2 S-Adenosyl-L-methionine <=> Heme + 2 CO2 + 2 5'-Deoxyadenosine + 2 L-Methionine (R12002, EC 1.3.98.6). Catalysed by AdoMet-dependent heme synthase: B6F84_13255.

Further reactions
  L-Glutamate => L-Glutamyl-tRNA(Glu). tRNA(Glu) + L-Glutamate + ATP <=> L-Glutamyl-tRNA(Glu) + Diphosphate + AMP (R05578, EC 6.1.1.17). Catalysed by glutamyl-tRNA synthetase: B6F84_06650.
  Cob(I)yrinate a,c diamide => Adenosyl cobyrinate a,c diamide. Cob(I)yrinate a,c diamide + ATP <=> Adenosyl cobyrinate a,c diamide + Triphosphate (R05220, EC 2.5.1.17). Catalysed by cob(I)alamin adenosyltransferase: B6F84_09855, B6F84_10735.
  Heme => Heme O. Heme + H2O + trans,trans-Farnesyl diphosphate <=> Heme O + Diphosphate (R07411, EC 2.5.1.141). Catalysed by heme o synthase: B6F84_09535.
  Adenosyl cobinamide => Adenosyl cobyrinate hexaamide. Adenosyl cobyrinate hexaamide + (R)-1-Aminopropan-2-ol <=> Adenosyl cobinamide + H2O (R05226, EC 3.5.1.90). Catalysed by adenosylcobinamide hydrolase: B6F84_09305.
  Cob(I)alamin => Cobamide coenzyme. ATP + Cob(I)alamin <=> Triphosphate + Cobamide coenzyme (R01492, EC 2.5.1.17). Catalysed by cob(I)alamin adenosyltransferase: B6F84_09855, B6F84_10735.
  Cobinamide => Adenosyl cobinamide. ATP + Cobinamide <=> Triphosphate + Adenosyl cobinamide (R07268, EC 2.5.1.17). Catalysed by cob(I)alamin adenosyltransferase: B6F84_09855, B6F84_10735.
